Organism: Streptomyces roseus. Proteins placed by automatic annotation (unreviewed entries).

Member: molybdopterin molybdotransferase (EC 2.10.1.1). Genes: ACS04_19630 (A0A0J6XJJ0), ACS04_01585 (A0A0J7AR40)
  adenylyl-molybdopterin + molybdate = Mo-molybdopterin + AMP + H(+) [RHEA:35047]
Member: GTP 3',8-cyclase (EC 4.1.99.22). Genes: moaA (ACS04_13215, A0A0J7AJZ0)
  GTP + AH2 + S-adenosyl-L-methionine = (8S)-3',8-cyclo-7,8-dihydroguanosine 5'-triphosphate + 5'-deoxyadenosine + L-methionine + A + H(+) [RHEA:49576]
Member: cyclic pyranopterin monophosphate synthase (EC 4.6.1.17). Genes: moaC (ACS04_01590, A0A0J6XZH8)
  (8S)-3',8-cyclo-7,8-dihydroguanosine 5'-triphosphate = cyclic pyranopterin phosphate + diphosphate [RHEA:49580]
Other members. Genes: ACS04_01595 (A0A0J7AR80)

Pathway: molybdopterin biosynthesis (cofactor biosynthesis) in Streptomyces roseus.
